Organism: Sorghum bicolor
Source: MapMan bin assignment (PLAZA 5.0)

Genes assigned to this bin (1):
- Sobic.003G384300

MapMan bin: Secondary metabolism > phenolics > flavonoid biosynthesis > polyketide/acetate pathway > hydroxyacyl-CoA dehydrogenase (HCD)
Identifier: 9.2.2.1.2
Parent bin: Secondary metabolism > phenolics > flavonoid biosynthesis > polyketide/acetate pathway
